Carbohydrate-active enzymes of one genome, by CAZy family (locus or protein name [GenBank protein]).
Glycoside Hydrolases (GH) in 28 proteins; GlycosylTransferases (GT) in 26 proteins; Polysaccharide Lyases (PL) in 1 proteins; Carbohydrate Esterases (CE) in 5 proteins; Carbohydrate-Binding Modules (CBM) in 14 proteins

GH2+CBM51
  BME96_15610 [APC49533.1]
GH3
  BME96_15150 [APC49449.1]
  BME96_13760 [APC49197.1]
GH4
  BME96_16595 [APC49706.1]
  BME96_18565 [APC50079.1]
GH13
  BME96_04545 [APC47483.1]
  BME96_02185 [APC47073.1]
  BME96_15705 [APC49551.1]
GH15
  BME96_05050 [APC47573.1]
GH20
  BME96_05190 (fragment) [APC47599.1]
GH20+CBM32
  BME96_15580 [APC49527.1]
GH23
  BME96_07740 [APC48072.1]
  BME96_17275 [APC49838.1]
GH27+CBM51
  BME96_15605 [APC49532.1]
GH32
  BME96_17830 [APC49945.1]
GH73
  BME96_16475 [APC50322.1]
GH84
  BME96_14800 [APC49382.1]
GH84+CBM32+CBM32
  BME96_15585 [APC49528.1]
  BME96_15590 [APC49529.1]
GH101
  BME96_15600 [APC49531.1]
GH112
  BME96_14450 [APC50287.1]
GH113
  BME96_15815 [APC49570.1]
GH171
  BME96_13765 [APC49198.1]
  BME96_15145 [APC49448.1]
  BME96_18590 [APC50083.1]
GT2
  BME96_16410 [APC50320.1]
  BME96_14980 [APC49417.1]
  BME96_16080 [APC49616.1]
  BME96_14525 [APC50290.1]
  BME96_15825 [APC50308.1]
  BME96_13975 [APC50275.1]
GT2+GT2
  BME96_15200 [APC49459.1]
GT4
  BME96_16465 [APC49684.1]
  BME96_16100 [APC49620.1]
  BME96_16085 [APC49617.1]
  BME96_15180 [APC49455.1]
  BME96_09835 [APC48453.1]
  BME96_16400 [APC49673.1]
  BME96_16090 [APC49618.1]
GT5
  BME96_05070 [APC47576.1]
GT26
  BME96_16385 [APC49671.1]
GT27
  BME96_15210 [APC50297.1]
GT28
  BME96_04050 [APC47389.1]
GT51
  BME96_04400 [APC47454.1]
  BME96_02935 [APC47198.1]
  BME96_07360 [APC47999.1]
  BME96_17005 [APC49786.1]
  BME96_09900 [APC48465.1]
GT119
  BME96_02515 [APC47120.1]
  BME96_11195 [APC48716.1]
  BME96_11390 [APC48754.1]
CE4
  BME96_10515 [APC48585.1]
  BME96_03145 [APC47239.1]
  BME96_01075 [APC46879.1]
CE9
  BME96_13510 [APC49152.1]
  BME96_14395 [APC49309.1]
CBM40+GH33
  BME96_15045 [APC49429.1]
CBM48+GH13
  BME96_05055 [APC50187.1]
CBM50
  BME96_08135 [APC48144.1]
  BME96_08000 [APC48120.1]
CBM50+CBM50
  BME96_10060 [APC48496.1]
  BME96_17245 [APC49833.1]
CBM50+CBM50+CBM50
  BME96_16160 [APC50314.1]
CBM50+CBM50+GH18
  BME96_00170 [APC46718.1]
CBM70+PL8
  BME96_15890 [APC49583.1]

The entry described above is Virgibacillus halodenitrificans PDB-F2.